Organism: Cicer arietinum

Inferred computationally, by protein orthology, from the curated rice pathway; names of forms and residue numbers follow that pathway's proteins.

Steps (the source gives no order):

Reaction 1: Binding of IPA1 and TBA1
Equation: Homologues of IPA1 (SPL14) => TB1:IPA1 (SPL14)
Compartment: nucleoplasm
Where:
  Homologues of IPA1 (SPL14) = any of Ca_14202, Ca_07299, Ca_19450, Ca_24655, Ca_19449
  TB1:IPA1 (SPL14) = complex of Homologues of IPA1 (SPL14)

Reaction 2: Binding of SUB1C and SAB22
Equation: Homologues of SUB1C + Homologues of SAB22 => SUB1C:SAB22
Compartment: nucleoplasm
Where:
  Homologues of SUB1C = any of Ca_15063, Ca_01556, Ca_02170, Ca_15055, Ca_15064
  Homologues of SAB22 = any of Ca_20150, Ca_25137, Ca_04387, Ca_02650, Ca_00752
  SUB1C:SAB22 = complex of Homologues of SUB1C, Homologues of SAB22

Genes (15): Ca_00752, Ca_01556, Ca_02170, Ca_02650, Ca_04387, Ca_07299, Ca_14202, Ca_15055, Ca_15063, Ca_15064, Ca_19449, Ca_19450, Ca_20150, Ca_24655, Ca_25137

Name of the pathway: Underwater shoot and internode elongation
Plant Reactome R-CAR-9030908; GO: response to water (GO:0009415)

Parent pathway: Response to submergence